Organism: Panicum hallii
Source: MapMan bin assignment (PLAZA 5.0)

Genes assigned to this bin (1):
- Pahal.9G047800

MapMan bin: Vesicle trafficking > endocytic trafficking > Retromer-mediated protein recycling > Retromer complex > component VPS35
Identifier: 22.4.2.1.1
Parent bin: Vesicle trafficking > endocytic trafficking > Retromer-mediated protein recycling > Retromer complex
